Organism: Trochodendron aralioides
Source: MapMan bin assignment (PLAZA 5.0)

Genes assigned to this bin (1):
- TAR633G2233

MapMan bin: RNA biosynthesis > RNA polymerase II-dependent transcription > transcription termination > R-loop removal > plastidial DNA:RNA hybrid helicase (RHON1)
Identifier: 15.3.6.2.4
Parent bin: RNA biosynthesis > RNA polymerase II-dependent transcription > transcription termination > R-loop removal
